# Cell wall organisation > pectin > rhamnogalacturonan I > biosynthesis

Organism: Anthoceros agrestis
Source: MapMan bin assignment (PLAZA 5.0)

Cell wall organisation > pectin > rhamnogalacturonan I > biosynthesis > 1,5-alpha-arabinosyltransferase (1):
AagrBONN_evm.TU.Sc2ySwM_117.2173

Cell wall organisation > pectin > rhamnogalacturonan I > biosynthesis > beta-1,4-galactosyltransferase (14):
AagrBONN_evm.TU.Sc2ySwM_117.238 AagrBONN_evm.TU.Sc2ySwM_228.1721 AagrBONN_evm.TU.Sc2ySwM_228.617 AagrBONN_evm.TU.Sc2ySwM_117.862 AagrBONN_evm.TU.Sc2ySwM_117.212 AagrBONN_evm.TU.Sc2ySwM_228.3186 AagrBONN_evm.TU.Sc2ySwM_117.1522 AagrBONN_evm.TU.Sc2ySwM_117.250 AagrBONN_evm.TU.Sc2ySwM_117.252 AagrBONN_evm.TU.Sc2ySwM_228.1717 AagrBONN_evm.TU.Sc2ySwM_117.861 AagrBONN_evm.TU.Sc2ySwM_117.3508 AagrBONN_evm.TU.Sc2ySwM_228.3880 AagrBONN_evm.TU.Sc2ySwM_228.2843

Identifier: 21.3.2.1
Parent bin: Cell wall organisation > pectin > rhamnogalacturonan I
Child terms with annotated genes: Cell wall organisation > pectin > rhamnogalacturonan I > biosynthesis > 1,5-alpha-arabinosyltransferase (1); Cell wall organisation > pectin > rhamnogalacturonan I > biosynthesis > beta-1,4-galactosyltransferase (14)
